EMBL GEMs Nocardia farcinica NCTC11134: Lipids
Organism: Nocardia farcinica NCTC11134
5 reactions and 5 genes.
The model file names no subsystems; reactions are grouped by the subsystem or pathway that their identifiers have in BiGG, VMH, KEGG or MetaCyc, so a group may be only a fragment of its pathway.

reaction | equation | compartment | EC | gene rule | PMID
ACACT5r_1: Acetyl CoA C acyltransferase  decanoyl CoA | Acetyl-CoA + Decanoyl CoA <-> 3-Oxododecanoyl-CoA + CoA | cytosol | 2.3.1.16 | WP_060594445.1 | -
ACACT6r_1: Acetyl CoA C acyltransferase  dodecanoyl CoA | Acetyl-CoA + Dodecanoyl CoA n C120CoA <-> 3-Oxotetradecanoyl-CoA + CoA | cytosol | - | WP_060594445.1 | -
ACOAD20: Acyl CoA dehydrogenase  2 methylbutnoyl CoA | O2 + 2 2-Methylbutanoyl-CoA -> 2 H2O + 2 Trans-2-Methylbut-2-enoyl-CoA | cytosol | 1.3.99.2 | WP_011208779.1 or WP_011211573.1 | -
ACOAD4_1: Acyl CoA dehydrogenase  decanoyl CoA | NAD+ + Decanoyl CoA <-> Trans-Dec-2-enoyl-CoA + H+ + NADH | cytosol | 1.1.1, 1.3.99.3 | WP_011207535.1 or WP_060590195.1 | -
ACOAD5_1: Acyl CoA dehydrogenase  dodecanoyl CoA | NAD+ + Dodecanoyl CoA n C120CoA <-> H+ + NADH + Trans Dodec 2 enoyl CoA | cytosol | - | WP_011207535.1 or WP_060590195.1 | -